Organism: Sphingobium cloacae. Proteins placed by automatic annotation (unreviewed entries).

Sub-pathway: adenosylcobalamin from cob(II)yrinate a,c-diamide
Step 2 of 7: corrinoid adenosyltransferase (EC 2.5.1.17). Genes: SCLO_1025330 (A0A1E1F4X4)
  2 cob(II)yrinate a,c diamide + reduced [electron-transfer flavoprotein] + 2 ATP = 2 adenosylcob(III)yrinate a,c-diamide + 2 triphosphate + oxidized [electron-transfer flavoprotein] + 3 H(+) [RHEA:11528]
  2 cob(II)alamin + reduced [electron-transfer flavoprotein] + 2 ATP = 2 adenosylcob(III)alamin + 2 triphosphate + oxidized [electron-transfer flavoprotein] + 3 H(+) [RHEA:28671]
Step 2 of 7: corrinoid adenosyltransferase (EC 2.5.1.17). Genes: SCLO_1032650 (A0A1E1F709)
  2 cob(II)alamin + reduced [electron-transfer flavoprotein] + 2 ATP = 2 adenosylcob(III)alamin + 2 triphosphate + oxidized [electron-transfer flavoprotein] + 3 H(+) [RHEA:28671]
  2 cob(II)yrinate a,c diamide + reduced [electron-transfer flavoprotein] + 2 ATP = 2 adenosylcob(III)yrinate a,c-diamide + 2 triphosphate + oxidized [electron-transfer flavoprotein] + 3 H(+) [RHEA:11528]
Step 5 of 7: adenosylcobinamide-phosphate guanylyltransferase (EC 2.7.7.62); adenosylcobinamide kinase (EC 2.7.1.156). Genes: SCLO_1015820 (A0A1E1F2D7)
  adenosylcob(III)inamide phosphate + GTP + H(+) = adenosylcob(III)inamide-GDP + diphosphate [RHEA:22712]
  adenosylcob(III)inamide + GTP = adenosylcob(III)inamide phosphate + GDP + H(+) [RHEA:15765]
  adenosylcob(III)inamide + ATP = adenosylcob(III)inamide phosphate + ADP + H(+) [RHEA:15769]
Step 7 of 7: adenosylcobinamide-GDP ribazoletransferase (EC 2.7.8.26). Genes: cobS (SCLO_1009100, A0A1E1F0A1)
  alpha-ribazole 5'-phosphate + adenosylcob(III)inamide-GDP = adenosylcob(III)alamin 5'-phosphate + GMP + H(+) [RHEA:23560]
  alpha-ribazole + adenosylcob(III)inamide-GDP = adenosylcob(III)alamin + GMP + H(+) [RHEA:16049]

Not placed at a step:
Other members. Genes: cobD (SCLO_1009080, A0A1E1F088), cobQ (SCLO_1009770, A0A1E1F0I1)

Pathway: adenosylcobalamin biosynthesis (cofactor biosynthesis) in Sphingobium cloacae.
